# Amino acid metabolism > amino acid racemization > PLP-independent amino acid racemase

Organism: Cucumis sativus
Source: MapMan bin assignment (MapMan store resource 536)

Genes assigned to this bin (4):
csav3_7g028220, csav3_7g028230, csav3_7g028670, csav3_7g028680

Identifier: 4.7.2
Parent bin: Amino acid metabolism > amino acid racemization
